Organism: Rhizobium favelukesii. Proteins placed by automatic annotation (unreviewed entries).

Sub-pathway: protein N(6)-(lipoyl)lysine from octanoyl-[acyl-carrier-protein]
Step 1 of 2: lipoyl(octanoyl) transferase (EC 2.3.1.181). Genes: lipB (LPU83_2377, W6RH31)
  octanoyl-[ACP] + L-lysyl-[protein] = N(6)-octanoyl-L-lysyl-[protein] + holo-[ACP] + H(+) [RHEA:17665]
Step 2 of 2: lipoyl synthase (EC 2.8.1.8). Genes: lipA3 (LPU83_2552, W6RV87)
  [[Fe-S] cluster scaffold protein carrying a second [4Fe-4S](2+) cluster] + N(6)-octanoyl-L-lysyl-[protein] + 2 oxidized [2Fe-2S]-[ferredoxin] + 2 S-adenosyl-L-methionine + 4 H(+) = [[Fe-S] cluster scaffold protein] + N(6)-[(R)-dihydrolipoyl]-L-lysyl-[protein] + 4 Fe(3+) + 2 hydrogen sulfide + 2 5'-deoxyadenosine + 2 L-methionine + 2 reduced [2Fe-2S]-[ferredoxin] [RHEA:16585]

Pathway: protein lipoylation via endogenous pathway (protein modification) in Rhizobium favelukesii.
